L-phenylalanine degradation in Chryseobacterium koreense CCUG 49689

Class: Amino-acid degradation. Proteins placed by automatic annotation (unreviewed entries).

Other members. Genes: ACM44_13885 (A0A0J7IW06)
